Phenylalanine biosynthesis I

Organism: Gossypium raimondii
Source: Plant Reactome R-GRA-1119389; GO: obsolete L-phenylalanine biosynthetic process from chorismate via phenylpyruvate (GO:0033585)

Inferred computationally, by protein orthology, from the curated rice pathway; names of forms and residue numbers follow that pathway's proteins.

Part of: Amino acid biosynthesis

Steps in order:

Reaction 1: chorismate mutase
CRSM [plastid stroma] → prephenate [cytosol]
Enzyme or catalyst: chorismate mutase [cytosol], chorismate mutase activity (EC 5.4.99.5)
Where:
  CRSM = chorismic acid
  prephenate = prephenic acid
  chorismate mutase = any of Homologues of chorismate mutase (LOC_OS02G08410.1), Homologues of chorismate mutase (LOC_OS01G55870.1)
  Homologues of chorismate mutase (LOC_OS02G08410.1) = any of LOC105772760, LOC105768160
  Homologues of chorismate mutase (LOC_OS01G55870.1) = any of LOC105802482, LOC105802486, LOC105782687
Followed by: step 2

Reaction 2: prephenate dehydratase
prephenate → phenylpyruvate + H2O + CO2
Compartment: cytosol
Enzyme or catalyst: prephenate dehydratase, prephenate dehydratase activity (EC 4.2.1.51)
Where:
  phenylpyruvate = keto-phenylpyruvic acid
  prephenate dehydratase = any of LOC105773020, Homologues of P-protein (LOC_OS07G49390.1)
  Homologues of P-protein (LOC_OS07G49390.1) = any of LOC105799298, LOC105799316, LOC105793409
Followed by: step 3

Reaction 3: aromatic amino acid transferase
phenylpyruvate + L-Glu → L-Phe + 2OG
Compartment: cytosol
Enzyme or catalyst: Homologues of aminotransferase / tyrosine transaminase, aromatic-amino-acid:2-oxoglutarate transaminase activity (EC 2.6.1.57)
Where:
  L-Glu = L-glutamate(1-)
  L-Phe = L-phenylalanine zwitterion
  2OG = 2-oxoglutarate(2-)
  Homologues of aminotransferase / tyrosine transaminase = any of LOC105784054, LOC105794854, LOC105782332, LOC105794853
Leads on, in another pathway, to: Conversion of cytosolic phenylpyruvate into phenylacetaldehyde (in Phenylalanine degradation III); Phenylalanine ammonia-lyase (in Phenylpropanoid biosynthesis, initial reactions)

Members (13): LOC105768160, LOC105772760, LOC105773020, LOC105782332, LOC105782687, LOC105784054, LOC105793409, LOC105794853, LOC105794854, LOC105799298, LOC105799316, LOC105802482, LOC105802486